RNA processing > mRNA silencing > transacting siRNA pathway > DRB4-DRB7.1 dsRNA-binding regulator complex > component DRB7
Arabidopsis thaliana, MapMan bin assignment (PLAZA 5.0)

Identifier: 16.9.1.4.2
Parent bin: RNA processing > mRNA silencing > transacting siRNA pathway > DRB4-DRB7.1 dsRNA-binding regulator complex

Genes assigned to this bin (1):
- AT4G00420 (Double-stranded RNA-binding domain (DsRBD)-containing protein)
